External stimuli response > virus > tobamovirus multiplication
Medicago truncatula, MapMan bin assignment (PLAZA 5.0)

Identifier: 26.11.2
Parent bin: External stimuli response > virus
Child terms with annotated genes: External stimuli response > virus > tobamovirus multiplication > replication host factor (TOM1) (4); External stimuli response > virus > tobamovirus multiplication > replication host factor (TOM2A) (2); External stimuli response > virus > tobamovirus multiplication > replication host factor (TOM2B) (1); External stimuli response > virus > tobamovirus multiplication > small GTPase (ARL8) (3)

External stimuli response > virus > tobamovirus multiplication > replication host factor (TOM1) (4):
Medtr1g033830 Medtr2g022880 Medtr4g094212 Medtr4g131930

External stimuli response > virus > tobamovirus multiplication > replication host factor (TOM2A) (2):
Medtr4g098860, Medtr5g014080

External stimuli response > virus > tobamovirus multiplication > replication host factor (TOM2B) (1):
Medtr2g071640

External stimuli response > virus > tobamovirus multiplication > small GTPase (ARL8) (3):
- Medtr5g078090
- Medtr5g015370
- Medtr4g026950
